Selenocysteinyl-tRNA(Sec) biosynthesis in Evansella caseinilytica

Class: Aminoacyl-tRNA biosynthesis. Proteins placed by automatic annotation (unreviewed entries).

Sub-pathway: L-seryl-tRNA(Sec) from L-serine and tRNA(Sec)
Step 1 of 1: serine--tRNA ligase (EC 6.1.1.11). Genes: serS (SAMN05421736_12935, A0A1H3UYE6)
  tRNA(Sec) + L-serine + ATP = L-seryl-tRNA(Sec) + AMP + diphosphate + H(+) [RHEA:42580]
  tRNA(Ser) + L-serine + ATP = L-seryl-tRNA(Ser) + AMP + diphosphate + H(+) [RHEA:12292]

Sub-pathway: selenocysteinyl-tRNA(Sec) from L-seryl-tRNA(Sec) (bacterial route)
Step 1 of 1: L-seryl-tRNA(Sec) selenium transferase (EC 2.9.1.1). Genes: selA (SAMN05421736_112147, A0A1H3T0B6)
  L-seryl-tRNA(Sec) + selenophosphate + H(+) = L-selenocysteinyl-tRNA(Sec) + phosphate [RHEA:22728]
